# Alanine, aspartate and glutamate metabolism - Stutzerimonas chloritidismutans
KEGG pathway pchl00250
Organism: Stutzerimonas chloritidismutans (Prokaryotes > Bacteria > other Gammaproteobacteria > Stutzerimonas)
The steps and any description are KEGG's general ones. This genome's genes are matched to them by orthology.
Only part of this genome's gene assignments is listed here.
Class: Metabolism > Amino acid metabolism

## Reactions
- 4-Aminobutanoate <=> Succinate semialdehyde. 4-Aminobutanoate + 2-Oxoglutarate <=> Succinate semialdehyde + L-Glutamate (R01648, EC 2.6.1.19). Catalysed by 5-aminovalerate/4-aminobutyrate aminotransferase: gabT (LLJ08_17520).
- Succinate semialdehyde => Succinate. Succinate semialdehyde + NAD+ + H2O <=> Succinate + NADH + H+ (R00713, EC 1.2.1.16). Catalysed by succinate-semialdehyde dehydrogenase / glutarate-semialdehyde dehydrogenase: gabD (LLJ08_17525), gabD (LLJ08_20285).
- Succinate semialdehyde => Succinate. Succinate semialdehyde + NADP+ + H2O <=> Succinate + NADPH + H+ (R00714, EC 1.2.1.16, 1.2.1.79). Catalysed by succinate-semialdehyde dehydrogenase / glutarate-semialdehyde dehydrogenase: gabD.
- L-Glutamate <=> Ammonia + 2-Oxoglutarate. L-Glutamate + NAD+ + H2O <=> 2-Oxoglutarate + Ammonia + NADH + H+ (R00243, EC 1.4.1.2). Catalysed by glutamate dehydrogenase: LLJ08_08695.
- L-Glutamate <=> Ammonia + 2-Oxoglutarate. L-Glutamate + NADP+ + H2O <=> 2-Oxoglutarate + Ammonia + NADPH + H+ (R00248, EC 1.4.1.13, 1.4.1.4). Catalysed by glutamate dehydrogenase (NADP+): gdhA (LLJ08_16515); glutamate synthase (NADPH) large chain: gltB (LLJ08_17810).
- L-Glutamine + 2-Oxoglutarate => L-Glutamate. 2 L-Glutamate + NADP+ <=> L-Glutamine + 2-Oxoglutarate + NADPH + H+ (R00114, EC 1.4.1.13). Catalysed by glutamate synthase (NADPH) large chain: gltB.
- L-Glutamate => L-Glutamine. ATP + L-Glutamate + Ammonia <=> ADP + Orthophosphate + L-Glutamine (R00253, EC 6.3.1.2). Catalysed by glutamine synthetase: glnT (LLJ08_11305), glnA (LLJ08_18855), LLJ08_20530, LLJ08_20540.
- L-Glutamine => Ammonia + L-Glutamate. L-Glutamine + H2O <=> L-Glutamate + Ammonia (R00256, EC 3.5.1.2, 6.3.5.5). Catalysed by glutaminase: glsB (LLJ08_19490); carbamoyl-phosphate synthase large subunit: carB (LLJ08_03970); carbamoyl-phosphate synthase small subunit: carA (LLJ08_03965).
- L-Glutamine => Carbamoyl phosphate. 2 ATP + L-Glutamine + HCO3- + H2O <=> 2 ADP + Orthophosphate + L-Glutamate + Carbamoyl phosphate (R00575, EC 6.3.5.5). Catalysed by carbamoyl-phosphate synthase large subunit: carB; carbamoyl-phosphate synthase small subunit: carA.
- L-Glutamine => D-Glucosamine 6-phosphate. L-Glutamine + D-Fructose 6-phosphate <=> L-Glutamate + D-Glucosamine 6-phosphate (R00768, EC 2.6.1.16). Catalysed by glutamine---fructose-6-phosphate transaminase (isomerizing): glmS (LLJ08_20865).
- L-Glutamine => 5-Phosphoribosylamine. 5-Phosphoribosylamine + Diphosphate + L-Glutamate <=> L-Glutamine + 5-Phospho-alpha-D-ribose 1-diphosphate + H2O (R01072, EC 2.4.2.14). Catalysed by amidophosphoribosyltransferase: purF (LLJ08_12345).
- (S)-1-Pyrroline-5-carboxylate <=> L-Glutamate. (S)-1-Pyrroline-5-carboxylate + NAD+ + 2 H2O <=> L-Glutamate + NADH + H+ (R00707, EC 1.2.1.88). Catalysed by RHH-type transcriptional regulator, proline utilization regulon repressor / proline dehydrogenase / delta 1-pyrroline-5-carboxylate dehydrogenase: putA (LLJ08_14960).
- (S)-1-Pyrroline-5-carboxylate <=> L-Glutamate. (S)-1-Pyrroline-5-carboxylate + NADP+ + 2 H2O <=> L-Glutamate + NADPH + H+ (R00708, EC 1.2.1.88). Catalysed by RHH-type transcriptional regulator, proline utilization regulon repressor / proline dehydrogenase / delta 1-pyrroline-5-carboxylate dehydrogenase: putA.
- L-Alanine <=> Pyruvate. L-Alanine + 2-Oxoglutarate <=> Pyruvate + L-Glutamate (R00258, EC 2.6.1.2). Catalysed by alanine-synthesizing transaminase: LLJ08_07895.
- L-Aspartate <=> Oxaloacetate. L-Aspartate + 2-Oxoglutarate <=> Oxaloacetate + L-Glutamate (R00355, EC 2.6.1.1). Catalysed by aspartate aminotransferase: LLJ08_03515.
- L-Aspartate => Oxaloacetate. L-Aspartate + H2O + Oxygen <=> Oxaloacetate + Ammonia + Hydrogen peroxide (R00357, EC 1.4.3.16). Catalysed by L-aspartate oxidase: nadB (LLJ08_15065).
- L-Aspartate <=> L-Asparagine. ATP + L-Aspartate + L-Glutamine + H2O <=> AMP + Diphosphate + L-Asparagine + L-Glutamate (R00578, EC 6.3.5.4). Catalysed by asparagine synthase (glutamine-hydrolysing): asnB (LLJ08_08970).
- N6-(1,2-Dicarboxyethyl)-AMP => Fumarate. N6-(1,2-Dicarboxyethyl)-AMP <=> Fumarate + AMP (R01083, EC 4.3.2.2). Catalysed by adenylosuccinate lyase: purB (LLJ08_09730).
- L-Aspartate => N-(L-Arginino)succinate. ATP + L-Citrulline + L-Aspartate <=> AMP + Diphosphate + N-(L-Arginino)succinate (R01954, EC 6.3.4.5). Catalysed by argininosuccinate synthase: LLJ08_15165.
- N-(L-Arginino)succinate => Fumarate. N-(L-Arginino)succinate <=> Fumarate + L-Arginine (R01086, EC 4.3.2.1). Catalysed by argininosuccinate lyase: argH (LLJ08_18015).
